Monobactam biosynthesis - Streptomyces cyaneogriseus
KEGG pathway scw00261
Organism: Streptomyces cyaneogriseus (Prokaryotes > Bacteria > Actinomycetota > Streptomyces)
Derived from the reference map by orthology, which does not show that the pathway is active here.
Class: Metabolism > Biosynthesis of other secondary metabolites

Monobactams are beta-lactam antibiotics containing a monocyclic beta-lactam nucleus, which is structurally different from penicillin and cephalosporin core structures with another fused ring. This diagram shows biosynthesis of nocardicin A, a naturally occurring monobactam, via the pentapeptide formed by condensation of L-4-hydroxyphenylglycine (L-pHPG), L-arginine and L-serine. Other naturally occurring monobactams are also shown but the biosynthetic pathway is not yet fully characterized. Sulfazecin and other 3-aminomonobactamic acid derivatives are derived from serine or threonine, and tabtoxinine-beta-lactam is a phytotoxin. Aztreonam, a synthetic monobactam originally isolated as SQ 26,180 from Chromobacterium violaceum, is the first clinically used monobactam.

## Reactions
- L-4-Hydroxyphenylglycine + L-Arginine + L-Serine => Nocardicin G. 5 ATP + 3 L-4-Hydroxyphenylglycine + L-Arginine + L-Serine + H2O <=> 5 AMP + 5 Diphosphate + Nocardicin G + L-4-Hydroxyphenylglycyl-L-arginine (R10880). Catalysed by MbtH protein: TU94_03210, TU94_30630, TU94_29985, TU94_04255.
- L-Aspartate => 4-Phospho-L-aspartate. ATP + L-Aspartate <=> ADP + 4-Phospho-L-aspartate (R00480, EC 2.7.2.4). Catalysed by aspartate kinase: TU94_15450.
- Sulfate => Adenylyl sulfate. ATP + Sulfate <=> Diphosphate + Adenylyl sulfate (R00529, EC 2.7.7.4). Catalysed by sulfate adenylyltransferase subunit 1: TU94_26140; sulfate adenylyltransferase subunit 2: TU94_26145.
- Pyruvate + L-Aspartate 4-semialdehyde => (2S,4S)-4-Hydroxy-2,3,4,5-tetrahydrodipicolinate. L-Aspartate 4-semialdehyde + Pyruvate <=> (2S,4S)-4-Hydroxy-2,3,4,5-tetrahydrodipicolinate + H2O (R10147, EC 4.3.3.7). Catalysed by 4-hydroxy-tetrahydrodipicolinate synthase: TU94_24310, TU94_08050, TU94_08125.
- (2S,4S)-4-Hydroxy-2,3,4,5-tetrahydrodipicolinate => 2,3,4,5-Tetrahydrodipicolinate. 2,3,4,5-Tetrahydrodipicolinate + NAD+ + H2O <=> (2S,4S)-4-Hydroxy-2,3,4,5-tetrahydrodipicolinate + NADH + H+ (R04198, EC 1.17.1.8). Catalysed by 4-hydroxy-tetrahydrodipicolinate reductase: TU94_24285.
- (2S,4S)-4-Hydroxy-2,3,4,5-tetrahydrodipicolinate => 2,3,4,5-Tetrahydrodipicolinate. 2,3,4,5-Tetrahydrodipicolinate + NADP+ + H2O <=> (2S,4S)-4-Hydroxy-2,3,4,5-tetrahydrodipicolinate + NADPH + H+ (R04199, EC 1.17.1.8). Catalysed by 4-hydroxy-tetrahydrodipicolinate reductase: TU94_24285.

## Other genes on the map
- TU94_15445: aspartate-semialdehyde dehydrogenase [K00133; EC 1.2.1.11]
- TU94_11450: aspartate-semialdehyde dehydrogenase [K00133; EC 1.2.1.11]
